Small cell lung cancer - Cervus canadensis (wapiti)
KEGG pathway ccad05222
Organism: Cervus canadensis (wapiti) (Eukaryotes > Animals > Mammals > Artiodactyla)
Projected from a reference pathway through KEGG orthologs, so not all of it need apply to this organism.
Class: Human Diseases > Cancer: specific types

Lung cancer is a leading cause of cancer death among men and women in industrialized countries. Small cell lung carcinoma (SCLC) is a highly aggressive neoplasm, which accounts for approximately 25% of all lung cancer cases. Molecular mechanisms altered in SCLC include induced expression of oncogene, MYC, and loss of tumorsuppressor genes, such as p53, PTEN, RB, and FHIT. The overexpression of MYC proteins in SCLC is largely a result of gene amplification. Such overexpression leads to more rapid proliferation and loss of terminal differentiation. Mutation or deletion of p53 or PTEN can lead to more rapid proliferation and reduced apoptosis. The retinoblastoma gene RB1 encodes a nuclear phosphoprotein that helps to regulate cell-cycle progression. The fragile histidine triad gene FHIT encodes the enzyme diadenosine triphosphate hydrolase, which is thought to have an indirect role in proapoptosis and cell-cycle control.

Interactions and regulation (reference wiring, genes placed by orthology)
- Retinoate/9-cis-Retinoic acid has lost its interaction with the complex of RXRA/RXRB/RXRG + RARB.
- BCL2 inhibits BAX.
- TP53 has lost its interaction with CDKN1A, GADD45B/GADD45G/GADD45A, BAX, BAK1, DDB2 and POLK.
- 122438479 [CYC] group (122438479 [CYC], 122440592 [CYC], 122432475 [CYC], 122434040 [CYC], 122435448 [CYC], 122443337 [CYC], 122453615 [CYC], 122444772 [CYC], 122454513 [CYC], 122436938 [CYC]) has lost its interaction with CASP9.
- CASP9 has lost its interaction with CASP3.
- APAF1 has lost its interaction with CASP9.
- E2F1/E2F2/E2F3 dissociates from RB1.
- The complex of MAX/122449871 [MAX] + MYC induces expression of the complex of CDK4/CDK6 + CCND1 and CKS2/CKS1B.
- The complex of MAX/122449871 [MAX] + MYC inhibits ZBTB17.
- ZBTB17 induces expression of CDKN2B.
- CDKN2B inhibits the complex of CDK4/CDK6 + CCND1.
- The complex of CDK4/CDK6 + CCND1 phosphorylates RB1.
- CKS2/CKS1B activates SKP2.
- SKP2 inhibits CDKN1B.
- CDKN1B inhibits the complex of CCNE1/CCNE2 + CDK2.
- The complex of CCNE1/CCNE2 + CDK2 phosphorylates RB1.
- LAMC1 group (LAMC1, LAMB1, LAMA2, LAMA1, FN1, COL4A2, COL4A1, COL4A3, COL4A4, COL4A5, COL4A6, LAMA5, LAMA3, LAMA4, LAMB3, LAMB4, LAMC2, LAMC3, 122424462 [LAMB2], 122424593 [LAMB2]) activates the complex of ITGB1 + ITGA2B group (ITGA2B, ITGA2, ITGA3, ITGA6, ITGAV).
- The complex of ITGB1 + ITGA2B group activates PTK2.
- PTK2 activates PIK3CD group (PIK3CD, PIK3CA, PIK3R2, PIK3R1, PIK3R3, 122445271 [PIK3CA_B_D]).
- PIK3CD group is linked to AKT2/AKT3/AKT1 via Phosphatidylinositol-3,4,5-trisphosphate.
- AKT2/AKT3/AKT1 activates CHUK/IKBKB/IKBKG by phosphorylation.
- CHUK/IKBKB/IKBKG phosphorylates NFKBIA.
- NFKBIA dissociates from NFKB1/RELA.
- NFKB1/RELA induces expression of CCND1, BIRC2 group (BIRC2, BIRC3, XIAP, BIRC7), BCL2L1/122449331 [BCL2L1]/122441342 [BCL2L1], TRAF1 group (TRAF1, TRAF2, TRAF3, TRAF6, TRAF4, TRAF5), PTGS2 and NOS2.
- PTEN has lost its interaction with Phosphatidylinositol-3,4,5-trisphosphate.

Genes
- FHIT (122424743): bis(5'-adenosyl)-triphosphatase [K01522; EC 3.6.1.29]
- RARB (122432566): retinoic acid receptor beta isoform X1 [K08528]
- RXRA (122442371): retinoic acid receptor RXR-alpha isoform X1 [K08524]
- RXRB (122429967): retinoic acid receptor RXR-beta isoform X1 [K08525]
- RXRG (122429874): retinoic acid receptor RXR-gamma isoform X1 [K08526]
- TP53 (122445826): cellular tumor antigen P53 [K04451]
- CDKN1A (122429747): cyclin-dependent kinase inhibitor 1 [K06625]
- GADD45B (122440181): growth arrest and DNA damage-inducible protein GADD45 beta [K04402]
- GADD45G (122432031): growth arrest and DNA damage-inducible protein GADD45 gamma [K04402]
- GADD45A (122436847): growth arrest and DNA damage-inducible protein GADD45 alpha [K04402]
- BAX (122421035): apoptosis regulator BAX isoform X1 [K02159]
- BAK1 (122430151): bcl-2 homologous antagonist/killer [K14021]
- DDB2 (122450465): DNA damage-binding protein 2 isoform X1 [K10140]
- POLK (122442982): DNA polymerase kappa [K03511; EC 2.7.7.7]
- BCL2 (122425862): apoptosis regulator Bcl-2 isoform X1 [K02161]
- 122438479: cytochrome c [K08738]
- 122440592: cytochrome c [K08738]
- 122432475: cytochrome c-like [K08738]
- 122434040: cytochrome c [K08738]
- 122435448: cytochrome c [K08738]
- 122443337: cytochrome c-like [K08738]
- 122453615: cytochrome c [K08738]
- 122444772: cytochrome c-like [K08738]
- 122454513: cytochrome c-like [K08738]
- 122436938: cytochrome c-like [K08738]
- APAF1 (122423286): apoptotic protease-activating factor 1 isoform X1 [K02084]
- CASP9 (122452241): caspase-9 [K04399; EC 3.4.22.62]
- CASP3 (122432443): caspase-3 isoform X1 [K02187; EC 3.4.22.56]
- MYC (122451212): myc proto-oncogene protein [K04377]
- 122449871: protein max [K04453]
- MAX (122443760): protein max isoform X1 [K04453]
- ZBTB17 (122452357): zinc finger and BTB domain-containing protein 17 isoform X1 [K10500]
- CDKN2B (122452872): cyclin-dependent kinase 4 inhibitor B [K04685]
- CDK4 (122427215): cyclin-dependent kinase 4 [K02089; EC 2.7.11.22]
- CDK6 (122438094): cyclin-dependent kinase 6 [K02091; EC 2.7.11.22]
- CCND1 (122430666): G1/S-specific cyclin-D1 isoform X1 [K04503]
- CKS2 (122432021): cyclin-dependent kinases regulatory subunit 2 [K02219]
- CKS1B (122432868): cyclin-dependent kinases regulatory subunit 1 [K02219]
- SKP2 (122454407): S-phase kinase-associated protein 2 isoform X1 [K03875]
- CDKN1B (122423697): cyclin-dependent kinase inhibitor 1B [K06624]
- CDK2 (122427513): cyclin-dependent kinase 2 isoform X1 [K02206; EC 2.7.11.22]
- CCNE1 (122421575): G1/S-specific cyclin-E1 isoform X1 [K06626]
- CCNE2 (122450896): G1/S-specific cyclin-E2 isoform X1 [K06626]
- RB1 (122447603): retinoblastoma-associated protein isoform X1 [K06618]
- E2F1 (122448331): transcription factor E2F1 [K17454]
- E2F2 (122426579): transcription factor E2F2 [K09389]
- E2F3 (122429389): transcription factor E2F3 isoform X1 [K06620]
- COL4A2 (122447620): collagen alpha-2(IV) chain [K06237]
- COL4A1 (122447621): collagen alpha-1(IV) chain [K06237]
- COL4A3 (122426125): collagen alpha-3(IV) chain [K06237]
- COL4A4 (122426397): collagen alpha-4(IV) chain isoform X1 [K06237]
- COL4A5 (122435152): collagen alpha-5(IV) chain isoform X1 [K06237]
- COL4A6 (122434442): collagen alpha-6(IV) chain isoform X1 [K06237]
- LAMA2 (122434014): laminin subunit alpha-2 isoform X1 [K05637]
- LAMA1 (122425783): laminin subunit alpha-1 [K05637]
- LAMA5 (122448122): laminin subunit alpha-5 [K06240]
- LAMA3 (122425623): laminin subunit alpha-3 isoform X1 [K06240]
- LAMA4 (122422681): laminin subunit alpha-4 isoform X1 [K06241]
- LAMB1 (122438320): laminin subunit beta-1 [K05636]
- 122424462: laminin, beta 2 [K06243]
- 122424593: laminin, beta 2 [K06243]
- LAMB3 (122452540): laminin subunit beta-3 [K06244]
- LAMB4 (122438321): LOW QUALITY PROTEIN: laminin subunit beta-4 [K06245]
- LAMC1 (122452508): laminin subunit gamma-1 [K05635]
- LAMC2 (122452110): laminin subunit gamma-2 [K06246]
- LAMC3 (122442281): laminin subunit gamma-3 isoform X1 [K06247]
- FN1 (122426410): fibronectin isoform X1 [K05717]
- ITGA2 (122454231): integrin alpha-2 [K06481]
- ITGA2B (122440505): integrin alpha-IIb isoform X1 [K06476]
- ITGA3 (122443161): integrin alpha-3 [K06482]
- ITGA6 (122453606): integrin alpha-6 isoform X1 [K06485]
- ITGAV (122453909): integrin alpha-V isoform X1 [K06487]
- ITGB1 (122447938): integrin beta-1 isoform X1 [K05719]
- PTK2 (122451056): focal adhesion kinase 1 isoform X1 [K05725; EC 2.7.10.2]
- PIK3CD (122451688): phosphatidylinositol 4,5-bisphosphate 3-kinase catalytic subunit delta isoform isoform X1 [K00922; EC 2.7.1.153]
- 122445271: phosphatidylinositol 4 [K00922; EC 2.7.1.153]
- PIK3CA (122444906): phosphatidylinositol 4,5-bisphosphate 3-kinase catalytic subunit alpha isoform [K00922; EC 2.7.1.153]
- PIK3R2 (122440740): LOW QUALITY PROTEIN: phosphatidylinositol 3-kinase regulatory subunit beta [K02649]
- PIK3R1 (122454626): phosphatidylinositol 3-kinase regulatory subunit alpha isoform X1 [K02649]
- PIK3R3 (122437038): phosphatidylinositol 3-kinase regulatory subunit gamma isoform X1 [K02649]
- PTEN (122446193): phosphatidylinositol 3,4,5-trisphosphate 3-phosphatase and dual-specificity protein phosphatase PTEN isoform X1 [K01110; EC 3.1.3.16, 3.1.3.48, 3.1.3.67]
- AKT2 (122420500): RAC-beta serine/threonine-protein kinase [K04456; EC 2.7.11.1]
- AKT3 (122452448): RAC-gamma serine/threonine-protein kinase isoform X1 [K04456; EC 2.7.11.1]
- AKT1 (122455107): RAC-alpha serine/threonine-protein kinase [K04456; EC 2.7.11.1]
- CHUK (122446045): inhibitor of nuclear factor kappa-B kinase subunit alpha isoform X1 [K04467; EC 2.7.11.10]
- IKBKB (122432633): inhibitor of nuclear factor kappa-B kinase subunit beta isoform X1 [K07209; EC 2.7.11.10]
- IKBKG (122434540): NF-kappa-B essential modulator isoform X1 [K07210]
- NFKBIA (122455294): NF-kappa-B inhibitor alpha [K04734]
- NFKB1 (122422050): nuclear factor NF-kappa-B p105 subunit isoform X1 [K02580]
- RELA (122430633): transcription factor p65 isoform X1 [K04735]
- BIRC2 (122449723): baculoviral IAP repeat-containing protein 2 isoform X1 [K16060]
- BIRC3 (122449787): baculoviral IAP repeat-containing protein 3 [K16060]
- XIAP (122434599): E3 ubiquitin-protein ligase XIAP [K04725; EC 2.3.2.27]
- BIRC7 (122448848): baculoviral IAP repeat-containing protein 7 [K16061]
- BCL2L1 (122448845): bcl-2-like protein 1 [K04570]
- 122449331: bcl-2-like protein 1 [K04570]
- 122441342: bcl-2-like protein 1 [K04570]
- TRAF1 (122431882): TNF receptor-associated factor 1 isoform X1 [K03172]
- TRAF2 (122442423): TNF receptor-associated factor 2 [K03173; EC 2.3.2.27]
- TRAF3 (122454978): TNF receptor-associated factor 3 isoform X1 [K03174]
- TRAF4 (122448357): TNF receptor-associated factor 4 isoform X1 [K09848]
- TRAF5 (122452144): TNF receptor-associated factor 5 [K09849]
- TRAF6 (122449806): TNF receptor-associated factor 6 [K03175; EC 2.3.2.27]
- PTGS2 (122452326): prostaglandin G/H synthase 2 [K11987; EC 1.14.99.1]
- NOS2 (122448629): nitric oxide synthase, inducible isoform X1 [K13241; EC 1.14.13.39]

Compounds on the reference map, across all species
Retinoate; Phosphatidylinositol-3,4,5-trisphosphate; 9-cis-Retinoic acid

Related pathways
- Cell cycle; p53 signaling pathway; PI3K-Akt signaling pathway; Apoptosis; Focal adhesion; ECM-receptor interaction
